One subsystem of AGORA2 Streptococcus mitis ATCC 6249, a genome-scale metabolic model of Streptococcus mitis ATCC 6249, version 2.01: 5 reactions and 3 genes.

1. Chloramphenicol Microbiota nitroreduction
   Chloramphenicol + H+ + NADPH ⇌ H2O + NADP+ + Nitrosochloramphenicol  (cytosol)
   Genes: 864567.3.781.peg

2. Clonazepam Microbiota nitroreduction
   Clonazepam + 3 H+ + 3 NADPH ⇌ 7-Aminoclonazepam + 2 H2O + 3 NADP+  (cytosol)
   Genes: 864567.3.781.peg

3. Cytidine Deaminase (Gemcitabine)
   Gemcitabine + H2O + H+ → 2,2-Difluorodeoxyuridine + Ammonium  (cytosol)
   Genes: 864567.3.1370.peg

4. B-Galactosidase (Lactulose), Extracellular
   H2O + Lactulose → D-Fructose + D-Galactose  (extracellular space)
   Genes: 864567.3.1484_8.peg

5. Nitrazepam Microbiota nitroreduction
   3 H+ + 3 NADPH + Nitrazepam, Benzalin, Neozepam ⇌ 7-Amino Nitrozepam + 2 H2O + 3 NADP+  (cytosol)
   Genes: 864567.3.781.peg

Subsystem: Drug metabolism